Phenylalanine, tyrosine and tryptophan biosynthesis - Sphingomonas paludis CJ99
KEGG pathway spaf00400
Organism: Sphingomonas paludis CJ99 (Prokaryotes > Bacteria > Alphaproteobacteria > Sphingomonadales)
Projected from a reference pathway through KEGG orthologs, so not all of it need apply to this organism.
Only part of this genome's gene assignments is listed here.
Class: Metabolism > Amino acid metabolism

## Reactions
2-Dehydro-3-deoxy-D-arabino-heptonate 7-phosphate => 3-Dehydroquinate. 2-Dehydro-3-deoxy-D-arabino-heptonate 7-phosphate <=> 3-Dehydroquinate + Orthophosphate (R03083, EC 4.2.3.4). Catalysed by 3-dehydroquinate synthase: aroB (ACPVPU_12755).
